A KEGG organism pathway
Organism: Podospora pseudoanserina (Eukaryotes > Fungi > Ascomycetes > Sordariomycetes)
The steps and any description are KEGG's general ones. This genome's genes are matched to them by orthology.

[Reaction sequence 1 (genes listed for only part of it)]
Step 1: 1-Phosphatidyl-D-myo-inositol => 1-Phosphatidyl-1D-myo-inositol 4-phosphate. ATP + 1-Phosphatidyl-D-myo-inositol <=> ADP + 1-Phosphatidyl-1D-myo-inositol 4-phosphate (R03361, EC 2.7.1.67). Catalysed by phosphatidylinositol 4-kinase A: STT4 (QC764_114030); phosphatidylinositol 4-kinase type 2: lsb6 (QC764_304540); phosphatidylinositol 4-kinase B: PIK1 (QC764_702490).
Step 2: 1-Phosphatidyl-1D-myo-inositol 4-phosphate => 1-Phosphatidyl-D-myo-inositol 4,5-bisphosphate. ATP + 1-Phosphatidyl-1D-myo-inositol 4-phosphate <=> ADP + 1-Phosphatidyl-D-myo-inositol 4,5-bisphosphate (R03469, EC 2.7.1.68). Catalysed by 1-phosphatidylinositol-4-phosphate 5-kinase: MSS4 (QC764_509630).
Step 3: 1-Phosphatidyl-D-myo-inositol 4,5-bisphosphate => D-myo-Inositol 1,4,5-trisphosphate. 1-Phosphatidyl-D-myo-inositol 4,5-bisphosphate + H2O <=> D-myo-Inositol 1,4,5-trisphosphate + 1,2-Diacyl-sn-glycerol (R03435, EC 3.1.4.11). Catalysed by phosphatidylinositol phospholipase C, delta: QC764_202390.
Step 4: D-myo-Inositol 1,4,5-trisphosphate => 1D-myo-Inositol 1,3,4,5-tetrakisphosphate. Reaction R03433. No gene is listed for this step.

[Further reactions]
* 1D-myo-Inositol 3-phosphate => myo-Inositol. 1D-myo-Inositol 3-phosphate + H2O <=> myo-Inositol + Orthophosphate (R01187, EC 3.1.3.25). Catalysed by myo-inositol-1(or 4)-monophosphatase: QC764_122670, QC764_505140.
* 1D-myo-Inositol 1,3,4,6-tetrakisphosphate => 1D-myo-Inositol 1,3,4,5,6-pentakisphosphate. ATP + 1D-myo-Inositol 1,3,4,6-tetrakisphosphate <=> ADP + 1D-myo-Inositol 1,3,4,5,6-pentakisphosphate (R03478, EC 2.7.1.140). Catalysed by inositol-polyphosphate multikinase: QC764_609890.
* 1D-myo-Inositol 1,3,4,5,6-pentakisphosphate => Phytic acid. Phytic acid + ADP <=> 1D-myo-Inositol 1,3,4,5,6-pentakisphosphate + ATP (R05202, EC 2.7.1.158). Catalysed by inositol-pentakisphosphate 2-kinase: IPK1 (QC764_705180).
* 1-Phosphatidyl-D-myo-inositol => Inositol 1-phosphate. 1-Phosphatidyl-D-myo-inositol + H2O <=> Inositol 1-phosphate + 1,2-Diacyl-sn-glycerol (R03332, EC 3.1.4.11, 4.6.1.13). Catalysed by 1-phosphatidylinositol phosphodiesterase: QC764_103570; phosphatidylinositol phospholipase C, delta: QC764_202390.
* Inositol 1-phosphate => myo-Inositol. Inositol 1-phosphate + H2O <=> myo-Inositol + Orthophosphate (R01185, EC 3.1.3.25). Catalysed by myo-inositol-1(or 4)-monophosphatase: QC764_122670, QC764_505140.
* 3-Oxopropanoate => Acetyl-CoA. 3-Oxopropanoate + CoA + NAD+ <=> Acetyl-CoA + CO2 + NADH + H+ (R00705, EC 1.2.1.18, 1.2.1.27). Catalysed by malonate-semialdehyde dehydrogenase (acetylating) / methylmalonate-semialdehyde dehydrogenase: ALD6 (QC764_107660).
* 3-Oxopropanoate => Acetyl-CoA. 3-Oxopropanoate + CoA + NADP+ <=> Acetyl-CoA + CO2 + NADPH + H+ (R00706, EC 1.2.1.18). Catalysed by malonate-semialdehyde dehydrogenase (acetylating) / methylmalonate-semialdehyde dehydrogenase: ALD6.
* Glycerone phosphate => D-Glyceraldehyde 3-phosphate. D-Glyceraldehyde 3-phosphate <=> Glycerone phosphate (R01015, EC 5.3.1.1). Catalysed by triosephosphate isomerase (TIM): TPI1 (QC764_707820), QC764_601030.
* myo-Inositol => D-Glucuronate. myo-Inositol + Oxygen <=> D-Glucuronate + H2O (R01184, EC 1.13.99.1). Catalysed by inositol oxygenase: QC764_001080.
* myo-Inositol => 1-Phosphatidyl-D-myo-inositol. CDP-diacylglycerol + myo-Inositol <=> CMP + 1-Phosphatidyl-D-myo-inositol (R01802, EC 2.7.8.11). Catalysed by CDP-diacylglycerol--inositol 3-phosphatidyltransferase: pis1 (QC764_604230).
* 1-Phosphatidyl-D-myo-inositol => 1-Phosphatidyl-1D-myo-inositol 3-phosphate. ATP + 1-Phosphatidyl-D-myo-inositol <=> ADP + 1-Phosphatidyl-1D-myo-inositol 3-phosphate (R03362, EC 2.7.1.137). Catalysed by phosphatidylinositol 3-kinase: VPS34 (QC764_120030).
* 1-Phosphatidyl-D-myo-inositol 4,5-bisphosphate => 1-Phosphatidyl-1D-myo-inositol 4-phosphate. 1-Phosphatidyl-D-myo-inositol 4,5-bisphosphate + H2O <=> 1-Phosphatidyl-1D-myo-inositol 4-phosphate + Orthophosphate (R04404, EC 3.1.3.36). Catalysed by inositol polyphosphate 5-phosphatase INPP5B/F: QC764_204830; synaptojanin: syj1 (QC764_106948).
* 1-Phosphatidyl-1D-myo-inositol 3-phosphate => 1-Phosphatidyl-1D-myo-inositol 3,5-bisphosphate. ATP + 1-Phosphatidyl-1D-myo-inositol 3-phosphate <=> ADP + 1-Phosphatidyl-1D-myo-inositol 3,5-bisphosphate (R05802, EC 2.7.1.150). Catalysed by 1-phosphatidylinositol-3-phosphate 5-kinase: MDM12_1 (QC764_102720).
* 1-Phosphatidyl-1D-myo-inositol 3,5-bisphosphate => 1-Phosphatidyl-1D-myo-inositol 5-phosphate. 1-Phosphatidyl-1D-myo-inositol 3,5-bisphosphate + H2O <=> 1-Phosphatidyl-1D-myo-inositol 5-phosphate + Orthophosphate (R10928, EC 3.1.3.95). Catalysed by myotubularin-related protein 6/7/8: YMR1 (QC764_706700).
* Phosphatidylinositol-3,4,5-trisphosphate => 1-Phosphatidyl-1D-myo-inositol 3,4-bisphosphate. Phosphatidylinositol-3,4,5-trisphosphate + H2O <=> 1-Phosphatidyl-1D-myo-inositol 3,4-bisphosphate + Orthophosphate (R09827, EC 3.1.3.36). Catalysed by inositol polyphosphate 5-phosphatase INPP5B/F: QC764_204830; synaptojanin: syj1.
* 1-Phosphatidyl-1D-myo-inositol 3,5-bisphosphate => 1-Phosphatidyl-1D-myo-inositol 3-phosphate. 1-Phosphatidyl-1D-myo-inositol 3,5-bisphosphate + H2O <=> 1-Phosphatidyl-1D-myo-inositol 3-phosphate + Orthophosphate (R12124, EC 3.1.3.-). Catalysed by phosphatidylinositol 3,5-bisphosphate 5-phosphatase: FIG4 (QC764_602900).
* 1-Phosphatidyl-1D-myo-inositol 4-phosphate => 1-Phosphatidyl-D-myo-inositol. 1-Phosphatidyl-1D-myo-inositol 4-phosphate + H2O <=> 1-Phosphatidyl-D-myo-inositol + Orthophosphate (R11680, EC 3.1.3.-). Catalysed by phosphatidylinositol 4-phosphatase: SAC1 (QC764_101550).
* myo-Inositol 4-phosphate => myo-Inositol. myo-Inositol 4-phosphate + H2O <=> myo-Inositol + Orthophosphate (R01186, EC 3.1.3.25). Catalysed by myo-inositol-1(or 4)-monophosphatase: QC764_122670, QC764_505140.
* D-myo-Inositol 1,4,5-trisphosphate => 1D-myo-Inositol 1,4,5,6-tetrakisphosphate. ATP + D-myo-Inositol 1,4,5-trisphosphate <=> ADP + 1D-myo-Inositol 1,4,5,6-tetrakisphosphate (R05800, EC 2.7.1.151). Catalysed by inositol-polyphosphate multikinase: QC764_609890.
* 1D-myo-Inositol 1,4,5,6-tetrakisphosphate => 1D-myo-Inositol 1,3,4,5,6-pentakisphosphate. ATP + 1D-myo-Inositol 1,4,5,6-tetrakisphosphate <=> ADP + 1D-myo-Inositol 1,3,4,5,6-pentakisphosphate (R05801, EC 2.7.1.151). Catalysed by inositol-polyphosphate multikinase: QC764_609890.
* D-Glucose 6-phosphate <=> 1D-myo-Inositol 3-phosphate (R07324, EC 5.5.1.4). Catalysed by myo-inositol-1-phosphate synthase: INO1 (QC764_201710).

The pathway described above: Inositol phosphate metabolism - Podospora pseudoanserina
KEGG pathway ppsa00562
Class: Metabolism > Carbohydrate metabolism
